UDP-N-acetyl-alpha-D-glucosamine biosynthesis in Halogranum amylolyticum

Class: Nucleotide-sugar biosynthesis. Proteins placed by automatic annotation (unreviewed entries).

Sub-pathway: UDP-N-acetyl-alpha-D-glucosamine from N-acetyl-alpha-D-glucosamine 1-phosphate
Step 1 of 1: UDP-N-acetylglucosamine diphosphorylase (EC 2.7.7.23); glucosamine-1-phosphate N-acetyltransferase (EC 2.3.1.157). Genes: SAMN04487948_1322 (A0A1H8WLK2), SAMN04487948_13712 (A0A1H8WQL4)
  N-acetyl-alpha-D-glucosamine 1-phosphate + UTP + H(+) = UDP-N-acetyl-alpha-D-glucosamine + diphosphate [RHEA:13509]
  alpha-D-glucosamine 1-phosphate + acetyl-CoA = N-acetyl-alpha-D-glucosamine 1-phosphate + CoA + H(+) [RHEA:13725]
